L-tryptophan biosynthesis in Aureobasidium namibiae CBS 147.97

Class: Amino-acid biosynthesis. Proteins placed by automatic annotation (unreviewed entries).

Sub-pathway: L-tryptophan from chorismate
Step 4 of 5: indole-3-glycerol-phosphate synthase (EC 4.1.1.48); phosphoribosylanthranilate isomerase (EC 5.3.1.24); anthranilate synthase (EC 4.1.3.27). Genes: M436DRAFT_57196 (A0A074WGE7)
  1-(2-carboxyphenylamino)-1-deoxy-D-ribulose 5-phosphate + H(+) = (1S,2R)-1-C-(indol-3-yl)glycerol 3-phosphate + CO2 + H2O [RHEA:23476]
  N-(5-phospho-beta-D-ribosyl)anthranilate = 1-(2-carboxyphenylamino)-1-deoxy-D-ribulose 5-phosphate [RHEA:21540]
  chorismate + L-glutamine = anthranilate + pyruvate + L-glutamate + H(+) [RHEA:21732]
Step 5 of 5: tryptophan synthase (EC 4.2.1.20). Genes: M436DRAFT_55344 (A0A074WDV7)
  (1S,2R)-1-C-(indol-3-yl)glycerol 3-phosphate + L-serine = D-glyceraldehyde 3-phosphate + L-tryptophan + H2O [RHEA:10532]

Not placed at a step:
Other members. Genes: M436DRAFT_65464 (A0A074WNJ6)
